Organism: Arabidopsis thaliana
Source: MapMan bin assignment (PLAZA 5.0)

Genes assigned to this bin (1):
- AT4G32430 (Pentatricopeptide repeat (PPR) superfamily protein)

MapMan bin: RNA processing > organelle machinery > RNA modification > C-to-U RNA editing > PPR-type RNA editing factor activities > RNA editing factor (GRS1/EMP9)
Identifier: 16.11.3.3.4.37
Parent bin: RNA processing > organelle machinery > RNA modification > C-to-U RNA editing > PPR-type RNA editing factor activities
